Phenylalanine metabolism in Bifidobacterium bifidum 156B
Subsystem of AGORA2 Bifidobacterium bifidum 156B, a genome-scale metabolic model of Bifidobacterium bifidum 156B, version 2.01. It holds 10 reactions and 10 genes.

reaction | equation | compartment | EC | gene rule | PMID
DDPA: 3-deoxy-D-arabino-heptulosonate 7-phosphate synthetase | D-Erythrose 4-phosphate + H2O + Phosphoenolpyruvate → 2-Dehydro-3-deoxy-D-arabino-heptonate 7-phosphate + phosphate | cytosol | 4.1.2.15 | unknown genes and (Bifidobacterium_bifidum_156B__.RAST.CDS.266 or Bifidobacterium_bifidum_156B__.RAST.CDS.262) | -
DHQS: 3-dehydroquinate synthase | 2-Dehydro-3-deoxy-D-arabino-heptonate 7-phosphate → 3-Dehydroquinate + phosphate | cytosol | 4.2.3.4 | Bifidobacterium_bifidum_156B__.RAST.CDS.1356 | -
DHQTi: 3-dehydroquinate dehydratase, irreversible | 3-Dehydroquinate → 3-Dehydroshikimate + H2O | cytosol | 4.2.1.10 | Bifidobacterium_bifidum_156B__.RAST.CDS.1357 | -
SHK3Dr: shikimate dehydrogenase | 3-Dehydroshikimate + H+ + NADPH ⇌ NADP+ + Shikimate | cytosol | 1.1.1.25 | Bifidobacterium_bifidum_156B__.RAST.CDS.1645 | -
SHKK: shikimate kinase | ATP + Shikimate → ADP + H+ + Shikimate 5-phosphate | cytosol | 2.7.1.71 | Bifidobacterium_bifidum_156B__.RAST.CDS.1356 | -
PSCVT: 3-phosphoshikimate 1-carboxyvinyltransferase | Phosphoenolpyruvate + Shikimate 5-phosphate ⇌ 5-O-(1-Carboxyvinyl)-3-phosphoshikimate + phosphate | cytosol | 2.5.1.19 | Bifidobacterium_bifidum_156B__.RAST.CDS.1308 | -
CHORS: chorismate synthase | 5-O-(1-Carboxyvinyl)-3-phosphoshikimate → chorismate + phosphate | cytosol | 4.2.3.5 | Bifidobacterium_bifidum_156B__.RAST.CDS.1355 | -
LARGNAT: L-arogenate:2-oxoglutarate aminotransferase | L-Arogenate + Oxaloacetate ⇌ L-aspartate + Prephenate | cytosol | 2.6.1.57 | Bifidobacterium_bifidum_156B__.RAST.CDS.809 | -
PPNDH: prephenate dehydratase | H+ + Prephenate → CO2 + H2O + keto-phenylpyruvate | cytosol | 4.2.1.51 | Bifidobacterium_bifidum_156B__.RAST.CDS.1132 | -
PHETA1: Phenylalanine Transaminase | 2-Oxoglutarate + L-phenylalanine ⇌ L-glutamate + keto-phenylpyruvate | cytosol | 2.6.1.1, 2.6.1.42, 2.6.1.5, 2.6.1.57, 2.6.1.58, 2.6.1.9 | Bifidobacterium_bifidum_156B__.RAST.CDS.809 or (unknown gene and Bifidobacterium_bifidum_156B__.RAST.CDS.1047) | -